Peptidoglycan biosynthesis - Geoalkalibacter halelectricus
KEGG pathway ghc00550
Organism: Geoalkalibacter halelectricus (Prokaryotes > Bacteria > Thermodesulfobacteriota > Geoalkalibacter)
Projected from a reference pathway through KEGG orthologs, so not all of it need apply to this organism.
Class: Metabolism > Glycan biosynthesis and metabolism

Peptidoglycan is a macromolecule made of long aminosugar strands cross-linked by short peptides. It forms the cell wall in bacteria surrounding the cytoplasmic membrane. The glycan strands are typically comprised of repeating N-acetylglucosamine (GlcNAc) and N-acetylmuramic acid (MurNAc) disaccharides. Each MurNAc is linked to a peptide of three to five amino acid residues. Disaccharide subunits are first assembled on the cytoplasmic side of the bacterial membrane on a polyisoprenoid anchor (lipid I and II). Polymerization of disaccharide subunits by transglycosylases and cross-linking of glycan strands by transpeptidases occur on the other side of the membrane. Bacterial cell wall biosynthesis inhibitors form a major class of antibiotics.

[Reactions]
  UDP-N-acetyl-alpha-D-glucosamine => UDP-N-acetyl-3-(1-carboxyvinyl)-D-glucosamine. Phosphoenolpyruvate + UDP-N-acetyl-alpha-D-glucosamine <=> UDP-N-acetyl-3-(1-carboxyvinyl)-D-glucosamine + Orthophosphate (R00660, EC 2.5.1.7). Catalysed by UDP-N-acetylglucosamine 1-carboxyvinyltransferase: murA (L9S41_08660).
  UDP-N-acetyl-3-(1-carboxyvinyl)-D-glucosamine => UDP-N-acetylmuramate. UDP-N-acetylmuramate + NAD+ <=> UDP-N-acetyl-3-(1-carboxyvinyl)-D-glucosamine + NADH + H+ (R03191, EC 1.3.1.98). Catalysed by UDP-N-acetylmuramate dehydrogenase: murB (L9S41_00180).
  UDP-N-acetylmuramate => UDP-N-acetylmuramoyl-L-alanine. ATP + UDP-N-acetylmuramate + L-Alanine <=> ADP + Orthophosphate + UDP-N-acetylmuramoyl-L-alanine (R03193, EC 6.3.2.8). Catalysed by UDP-N-acetylmuramate--alanine ligase: murC (L9S41_00350).
  UDP-N-acetylmuramoyl-L-alanine => UDP-N-acetylmuramoyl-L-alanyl-D-glutamate. ATP + UDP-N-acetylmuramoyl-L-alanine + D-Glutamate <=> ADP + Orthophosphate + UDP-N-acetylmuramoyl-L-alanyl-D-glutamate (R02783, EC 6.3.2.9). Catalysed by UDP-N-acetylmuramoylalanine--D-glutamate ligase: murD (L9S41_00365).
  UDP-N-acetylmuramoyl-L-alanyl-gamma-D-glutamyl-L-lysine + D-Alanyl-D-alanine => UDPMurNAc(oyl-L-Ala-D-gamma-Glu-L-Lys-D-Ala-D-Ala). ATP + UDP-N-acetylmuramoyl-L-alanyl-gamma-D-glutamyl-L-lysine + D-Alanyl-D-alanine <=> ADP + Orthophosphate + UDPMurNAc(oyl-L-Ala-D-gamma-Glu-L-Lys-D-Ala-D-Ala) (R04573, EC 6.3.2.10). Catalysed by UDP-N-acetylmuramoyl-tripeptide--D-alanyl-D-alanine ligase: L9S41_00375.
  UDPMurNAc(oyl-L-Ala-D-gamma-Glu-L-Lys-D-Ala-D-Ala) + di-trans,poly-cis-Undecaprenyl phosphate => MurAc(oyl-L-Ala-D-gamma-Glu-L-Lys-D-Ala-D-Ala)-diphospho-undecaprenol. UDPMurNAc(oyl-L-Ala-D-gamma-Glu-L-Lys-D-Ala-D-Ala) + di-trans,poly-cis-Undecaprenyl phosphate <=> UMP + MurAc(oyl-L-Ala-D-gamma-Glu-L-Lys-D-Ala-D-Ala)-diphospho-undecaprenol (R05629, EC 2.7.8.13). Catalysed by phospho-N-acetylmuramoyl-pentapeptide-transferase: mraY (L9S41_00370).
  MurAc(oyl-L-Ala-D-gamma-Glu-L-Lys-D-Ala-D-Ala)-diphospho-undecaprenol => Undecaprenyl-diphospho-N-acetylmuramoyl-(N-acetylglucosamine)-L-alanyl-gamma-D-glutamyl-L-lysyl-D-alanyl-D-alanine. MurAc(oyl-L-Ala-D-gamma-Glu-L-Lys-D-Ala-D-Ala)-diphospho-undecaprenol + UDP-N-acetyl-alpha-D-glucosamine <=> Undecaprenyl-diphospho-N-acetylmuramoyl-(N-acetylglucosamine)-L-alanyl-gamma-D-glutamyl-L-lysyl-D-alanyl-D-alanine + UDP (R05662, EC 2.4.1.227). Catalysed by UDP-N-acetylglucosamine--N-acetylmuramyl-(pentapeptide) pyrophosphoryl-undecaprenol N-acetylglucosamine transferase: murG (L9S41_00355).
  UDP-N-acetylmuramoyl-L-alanyl-D-glutamate => UDP-N-acetylmuramoyl-L-alanyl-gamma-D-glutamyl-meso-2,6-diaminopimelate. ATP + UDP-N-acetylmuramoyl-L-alanyl-D-glutamate + meso-2,6-Diaminoheptanedioate <=> ADP + Orthophosphate + UDP-N-acetylmuramoyl-L-alanyl-gamma-D-glutamyl-meso-2,6-diaminopimelate (R02788, EC 6.3.2.13). Catalysed by UDP-N-acetylmuramoyl-L-alanyl-D-glutamate--2,6-diaminopimelate ligase: L9S41_00380.
  UDP-N-acetylmuramoyl-L-alanyl-gamma-D-glutamyl-meso-2,6-diaminopimelate + D-Alanyl-D-alanine => UDP-N-acetylmuramoyl-L-alanyl-D-glutamyl-6-carboxy-L-lysyl-D-alanyl-D-alanine. ATP + UDP-N-acetylmuramoyl-L-alanyl-gamma-D-glutamyl-meso-2,6-diaminopimelate + D-Alanyl-D-alanine <=> ADP + Orthophosphate + UDP-N-acetylmuramoyl-L-alanyl-D-glutamyl-6-carboxy-L-lysyl-D-alanyl-D-alanine (R04617, EC 6.3.2.10). Catalysed by UDP-N-acetylmuramoyl-tripeptide--D-alanyl-D-alanine ligase: L9S41_00375.
  UDP-N-acetylmuramoyl-L-alanyl-D-glutamyl-6-carboxy-L-lysyl-D-alanyl-D-alanine + di-trans,poly-cis-Undecaprenyl phosphate => Undecaprenyl-diphospho-N-acetylmuramoyl-L-alanyl-D-glutamyl-meso-2,6-diaminopimeloyl-D-alanyl-D-alanine. UDP-N-acetylmuramoyl-L-alanyl-D-glutamyl-6-carboxy-L-lysyl-D-alanyl-D-alanine + di-trans,poly-cis-Undecaprenyl phosphate <=> UMP + Undecaprenyl-diphospho-N-acetylmuramoyl-L-alanyl-D-glutamyl-meso-2,6-diaminopimeloyl-D-alanyl-D-alanine (R05630, EC 2.7.8.13). Catalysed by phospho-N-acetylmuramoyl-pentapeptide-transferase: mraY.
  Undecaprenyl-diphospho-N-acetylmuramoyl-L-alanyl-D-glutamyl-meso-2,6-diaminopimeloyl-D-alanyl-D-alanine => Undecaprenyl-diphospho-N-acetylmuramoyl-(N-acetylglucosamine)-L-alanyl-D-glutamyl-meso-2,6-diaminopimeloyl-D-alanyl-D-alanine. Undecaprenyl-diphospho-N-acetylmuramoyl-L-alanyl-D-glutamyl-meso-2,6-diaminopimeloyl-D-alanyl-D-alanine + UDP-N-acetyl-alpha-D-glucosamine <=> Undecaprenyl-diphospho-N-acetylmuramoyl-(N-acetylglucosamine)-L-alanyl-D-glutamyl-meso-2,6-diaminopimeloyl-D-alanyl-D-alanine + UDP (R05032, EC 2.4.1.227). Catalysed by UDP-N-acetylglucosamine--N-acetylmuramyl-(pentapeptide) pyrophosphoryl-undecaprenol N-acetylglucosamine transferase: murG.
  UDP-N-acetyl-3-(1-carboxyvinyl)-D-glucosamine => UDP-N-acetylmuramate. UDP-N-acetylmuramate + NADP+ <=> UDP-N-acetyl-3-(1-carboxyvinyl)-D-glucosamine + NADPH + H+ (R03192, EC 1.3.1.98). Catalysed by UDP-N-acetylmuramate dehydrogenase: murB.
  D-Alanine <=> D-Alanyl-D-alanine. ATP + 2 D-Alanine <=> ADP + Orthophosphate + D-Alanyl-D-alanine (R01150, EC 6.3.2.4). Catalysed by D-alanine-D-alanine ligase: L9S41_00345, L9S41_01655, L9S41_01660.
  trans,trans-Farnesyl diphosphate => di-trans,poly-cis-Undecaprenyl diphosphate. trans,trans-Farnesyl diphosphate + 8 Isopentenyl diphosphate <=> di-trans,poly-cis-Undecaprenyl diphosphate + 8 Diphosphate (R06447, EC 2.5.1.31). Catalysed by undecaprenyl diphosphate synthase: L9S41_13680.
  di-trans,poly-cis-Undecaprenyl diphosphate => di-trans,poly-cis-Undecaprenyl phosphate. di-trans,poly-cis-Undecaprenyl diphosphate + H2O <=> di-trans,poly-cis-Undecaprenyl phosphate + Orthophosphate (R05627, EC 3.6.1.27). Catalysed by undecaprenyl-diphosphatase: L9S41_03720; undecaprenyl-diphosphatase: L9S41_14120.

[Other genes on the map]
  ftsW (L9S41_00360): putative lipid II flippase FtsW [K03588; EC 2.4.99.28]
  L9S41_00385: transpeptidase family protein [K03587; EC 3.4.16.4]
  mrdA (L9S41_08025): penicillin-binding protein 2 [K05515; EC 3.4.16.4]
  rodA (L9S41_08030): rod shape-determining protein RodA [K05837; EC 2.4.99.28]
  L9S41_10070: PBP1A family penicillin-binding protein [K05366; EC 2.4.99.28, 3.4.16.4]
  L9S41_12010: D-alanyl-D-alanine carboxypeptidase [K07258; EC 3.4.16.4]

[Compounds on the reference map, across all species]
UDP-N-acetyl-alpha-D-glucosamine; D-Alanine; trans,trans-Farnesyl diphosphate; UDP-N-acetylmuramoyl-L-alanyl-D-glutamate; D-Alanyl-D-alanine; UDP-N-acetylmuramate; UDP-N-acetylmuramoyl-L-alanine; di-trans,poly-cis-Undecaprenyl diphosphate; UDP-N-acetyl-3-(1-carboxyvinyl)-D-glucosamine; UDPMurNAc(oyl-L-Ala-D-gamma-Glu-L-Lys-D-Ala-D-Ala); MurAc(oyl-L-Ala-D-gamma-Glu-L-Lys-D-Ala-D-Ala)-diphospho-undecaprenol; UDP-N-acetylmuramoyl-L-alanyl-gamma-D-glutamyl-meso-2,6-diaminopimelate; UDP-N-acetylmuramoyl-L-alanyl-D-glutamyl-6-carboxy-L-lysyl-D-alanyl-D-alanine; UDP-N-acetylmuramoyl-L-alanyl-gamma-D-glutamyl-L-lysine; Undecaprenyl-diphospho-N-acetylmuramoyl-(N-acetylglucosamine)-L-alanyl-gamma-D-glutamyl-L-lysyl-D-alanyl-D-alanine; Undecaprenyl-diphospho-N-acetylmuramoyl-(N-acetylglucosamine)-L-alanyl-D-isoglutaminyl-L-lysyl-D-alanyl-D-alanine; Undecaprenyl-diphospho-N-acetylmuramoyl-(N-acetylglucosamine)-L-alanyl-D-isoglutaminyl-L-lysyl-(glycyl)5-D-alanyl-D-alanine; Crosslinked peptidoglycan; Undecaprenyl-diphospho-N-acetylmuramoyl-L-alanyl-D-glutamyl-meso-2,6-diaminopimeloyl-D-alanyl-D-alanine; Undecaprenyl-diphospho-N-acetylmuramoyl-(N-acetylglucosamine)-L-alanyl-D-glutamyl-meso-2,6-diaminopimeloyl-D-alanyl-D-alanine; Undecaprenyl-diphospho-N-acetylmuramoyl-(N-acetylglucosamine)-L-alanyl-D-isoglutaminyl-L-lysyl-(glycyl)-D-alanyl-D-alanine; Undecaprenyl-diphospho-N-acetylmuramoyl-(N-acetylglucosamine)-L-alanyl-D-isoglutaminyl-L-lysyl-(glycyl)3-D-alanyl-D-alanine; Undecaprenyl-diphospho-N-acetylmuramoyl-(N-acetylglucosamine)-L-alanyl-gamma-D-glutamyl-L-lysyl-(L-alanyl-L-alanyl)-D-alanyl-D-alanine; Undecaprenyl-diphospho-N-acetylmuramoyl-(N-acetylglucosamine)-L-alanyl-gamma-D-glutamyl-L-lysyl-(L-alanyl)-D-alanyl-D-alanine; di-trans,poly-cis-Undecaprenyl phosphate; di-trans,poly-cis-Undecaprenol; UDP-N-acetyl-alpha-D-muramoyl-L-alanyl-L-glutamate

[Related pathways]
  D-Amino acid metabolism; Amino sugar and nucleotide sugar metabolism; Terpenoid backbone biosynthesis
